Folate-alcohol and cancer pathway hypotheses
Organism: Canis familiaris. WikiPathways WP1589.
This pathway was inferred from Homo sapiens pathway WP1589.gpml (WP1589_r141725) with a 100.0% conversion rate.
Classified as: cancer pathway; oral cavity cancer; disease pathway

As described in Hwang, et al., "The interaction of folate and alcohol consumption has been shown to have an antagonistic effect on the risk of oral cancer. Studies have demonstrated that increased intake of folate decreases the risk of oral cancer, while greater alcohol consumption has an opposite effect." This pathway is a hypothetical model for a causal role for P450 2E1 (CYP2E1) and aldehyde dehydrogenase 1 (ALDH1) in oral cancers, implicating folate (via SAM) and alcohol.

Steps of the pathway:
- THF <=> 5,10-Methylene-THF (catalysed by ALDH1L1)
- THF <=> 5-Methyl THF (catalysed by MTR)
- 5,10-Methylene-THF leads to [Nucleotide synthesis]
- 5,10-Methylene-THF <-> 5-Methyl THF (catalysed by MTHFR)
- Methylated DNA -- DNA (promoted by Methyltransferases)
- Folate leads to 5-Methyl THF
- Folate leads to CREB1 [nucleus] (dashed line)
- CREB1 [nucleus] leads to CEBPB [nucleus]
- CEBPB [nucleus] leads to ALDH1L1 [nucleus]
- CEBPB [nucleus] leads to ALDH1A1 [nucleus]
- Ethanol <-> Acetaldehyde [mitochondria] (catalysed by ADH5 [mitochondria], CYP2E1 [mitochondria])
- Ethanol leads to CYP2E1 [nucleus] (dashed line)
- Acetaldehyde [mitochondria] <-> Acetate (catalysed by ALDH1A1 [mitochondria])
- Cystathionine <-> Cysteine
- Homocysteine <-> Cystathionine (catalysed by CBS)
- Homocysteine <-> Methionine (catalysed by MTR)
- Methionine <-> SAM
- SAM <-> SAH
- SAM inhibits CYP2E1 [mitochondria]
- SAH <-> Homocysteine

Gene products (9): ALDH1A1, MTR, CEBPB, CYP2E1, ADH5, CREB1, ALDH1L1, MTHFR, CBS

Small molecules: THF (CHEBI:20506), Cystathionine (HMDB0000099), Methionine (HMDB0000696), SAM (Chemspider 8041295), Acetaldehyde (HMDB0000990), Acetate (CHEBI:30089), SAH (CHEBI:16680), Homocysteine (HMDB0000742), Folate (CHEBI:62501), 5,10-Methylene-THF (HMDB0001533), Ethanol (HMDB0000108), 5-Methyl THF (CHEBI:15641), Cysteine (HMDB0000574)

Linked pathways: Nucleotide synthesis
Diagram labels: Non-competitive inhibition; Nucleus
References:
- Hwang PH et al. (2012) Alcohol intake and folate antagonism via CYP2E1 and ALDH1: effects on oral carcinogenesis. Med Hypotheses. PMID 22100631